Arginine and proline metabolism in Prevotella denticola CRIS 18C A
Subsystem of AGORA2 Prevotella denticola CRIS 18C A, a genome-scale metabolic model of Prevotella denticola CRIS 18C A, version 2.01. It holds 15 reactions and 20 genes.
Reactions are grouped by the subsystem they have in other AGORA2 strains.

1. 1-Pyrroline-4-hydroxy-2-carboxylate aminohydrolase (decyclizing) (1P4H2CBXLAH), EC 3.5.4.22
   1-Pyrroline-4-hydroxy-2-carboxylate + H2O + H+ <-> 2,5-Dioxopentanoate + Ammonium  (cytoplasm)
   Genes: HMPREF9303_RS12305
   MetaNetX MNXR93752

2. 5-Aminopentanoate:lipoate oxidoreductase (cyclizing) (5APTLPO), EC 1.4.1.12, 1.21.4.1
   5-Aminopentanoate + Lipoate <-> dihydrolipoate + H+ + D-proline  (cytoplasm)
   Genes: WP_004351672.1
   MetaNetX MNXR7652

3. 5-deoxyadenosine nuclosidase (5DOAN)
   5-Deoxyadenosine + H2O -> 5-deoxyribose + Adenine  (cytoplasm)

4. N-acetylornithine carbamoyltransferase (ACOCT), EC 2.1.3.9
   N(2)-acetyl-L-ornithine + Carbamoyl phosphate -> N-Acetyl-L-citrulline + phosphate  (cytoplasm)
   Genes: WP_004351751.1 or HMPREF9303_RS01520
   MetaNetX MNXR8742

5. arginine decarboxylase (ARGDC), EC 4.1.1.19
   L-arginine + H+ -> agmatinium(2+) + CO2  (cytoplasm)
   Genes: HMPREF9303_RS09390 or speA
   MetaNetX MNXR778

6. Agmantine deiminase (AGMD), EC 3.5.3.12
   agmatinium(2+) + H2O -> N-Carbamoylputrescine + Ammonium  (cytoplasm)
   Genes: HMPREF9303_RS09985
   MetaNetX MNXR81576

7. Creatinine iminohydrolase (CRTNIH)
   creatinine + H2O + H+ <-> N-Methylhydantoin + Ammonium  (cytoplasm)
   Genes: HMPREF9303_RS01545

8. L-Erythro-4-Hydroxyglutamate:2-Oxoglutarate Aminotransferase (EHGLAT), EC 2.6.1.1
   2-Oxoglutarate + erythro-4-hydroxy-L-glutamate(1-) -> 4-hydroxy-2-oxoglutarate(2-) + L-glutamate  (cytoplasm)
   Genes: WP_004352657.1 or WP_004353421.1 or HMPREF9303_RS04275 or HMPREF9303_RS00940 or HMPREF9303_RS10440 or HMPREF9303_RS06495
   MetaNetX MNXR33771

9. gamma-glutamyl-gamma aminobutyric acid dehydrogenase (GGGABADr), EC 1.2.1.-
   gamma-glutamyl-gamma-butyraldehyde + H2O + NADP+ <-> gamma-glutamyl-gamma aminobutyric acid + 2 H+ + NADPH  (cytoplasm)
   Genes: ACZ5GZ_RS06880 or HMPREF9303_RS03860
   MetaNetX MNXR2598

10. Gamma-glutamyl-gamma aminobutyric acid dehydrogenase, NAD (GGGABARr), EC 1.2.1.-
   gamma-glutamyl-gamma-butyraldehyde + H2O + NAD+ <-> gamma-glutamyl-gamma aminobutyric acid + 2 H+ + NADH  (cytoplasm)
   Genes: ACZ5GZ_RS06880 or HMPREF9303_RS03860
   MetaNetX MNXR85589

11. methylthioadenosine nucleosidase (MTAN), EC 3.2.2.16
   5-Methylthioadenosine + H2O -> 5-Methylthio-D-ribose + Adenine  (cytoplasm)
   Genes: HMPREF9303_RS07765 and HMPREF9303_RS07765
   MetaNetX MNXR3638

12. Spermidine:putrescine 4-aminobutyltransferase (PSCNABT)
   Putrescine + Spermidine <-> trimethylenediaminium + Homospermidine  (cytoplasm)
   Genes: WP_004351332.1

13. Spermidine acetyltransferase (SPMDAT1), EC 2.3.1.57
   Acetyl-CoA + Spermidine -> N(1)-acetylspermidinium(2+) + CoA + H+  (cytoplasm)
   Genes: HMPREF9303_RS04785
   MetaNetX MNXR104491

14. Spermidine acetyltransferase (N8) (SPMDAT2), EC 2.3.1.57, 2.6.1.29
   Acetyl-CoA + Spermidine -> CoA + H+ + N(8)-acetylspermidinium(2+)  (cytoplasm)
   Genes: HMPREF9303_RS04785
   MetaNetX MNXR104492

15. urease (UREA), EC 3.5.1.5
   H2O + 2 H+ + Urea -> CO2 + 2 Ammonium  (cytoplasm)
   Genes: HMPREF9303_RS10010
   MetaNetX MNXR84402

Genes: HMPREF9303_RS12305, WP_004351672.1, WP_004351751.1, HMPREF9303_RS01520, HMPREF9303_RS09985, HMPREF9303_RS09390, speA, HMPREF9303_RS01545, WP_004352657.1, WP_004353421.1, HMPREF9303_RS04275, HMPREF9303_RS00940, HMPREF9303_RS10440, HMPREF9303_RS06495, ACZ5GZ_RS06880, HMPREF9303_RS03860, HMPREF9303_RS07765, WP_004351332.1, HMPREF9303_RS04785, HMPREF9303_RS10010